EMBL GEMs Niveispirillum irakense DSM 11586: Aromatic Compounds Degradation, B Ketoadipate pathway
Organism: Niveispirillum irakense DSM 11586
15 reactions and 11 genes.
The model file names no subsystems; reactions are grouped by the subsystem or pathway that their identifiers have in BiGG, VMH, KEGG or MetaCyc, so a group may be only a fragment of its pathway.

1. 4 hydroxybenzoate NADPHoxygen oxidoreductase  3 hydroxylating (4HBHYOX), EC 1.14.13.33
   4-Hydroxybenzoate + H+ + NADPH + O2 -> H2O + NADP+ + 3,4-Dihydroxybenzoate  (cytosol)
   Genes: WP_029014906.1

2. Protocatechuate 3 4 dioxygenase (PCADYOX), EC 1.13.11.3
   O2 + 3,4-Dihydroxybenzoate -> 2 H+ + Cis,cis-Butadiene-1,2,4-tricarboxylate  (cytosol)
   Genes: WP_029014901.1 and WP_029014902.1

3. MUCCY kt (MUCCY_kt), EC 5.5.1.2
   H+ + Cis,cis-Butadiene-1,2,4-tricarboxylate -> 4-Carboxymuconolactone  (cytosol)
   Genes: WP_029014900.1

4. 4CMLCL kt (4CMLCL_kt), EC 4.1.1.44
   H+ + 4-Carboxymuconolactone -> CO2 + 5-Oxo-4,5-dihydrofuran-2-acetate  (cytosol)
   Genes: WP_029014898.1

5. 3-oxoadipate enol-lactone hydrolase (OXOAEL), EC 3.1.1.24
   H2O + 5-Oxo-4,5-dihydrofuran-2-acetate -> H+ + 3-Oxoadipate  (cytosol)
   Genes: WP_029014899.1

6. 3-oxoadipate CoA-transferase (3OADPCOAT), EC 2.8.3.6
   Succinyl-CoA + 3-Oxoadipate -> 3-Oxoadipyl-CoA + Succinate  (cytosol)

7. Feruloyl coenzyme A synthetase  AMP forming (CAFFCOA), EC 6.2.1.12
   ATP + CoA + 3,4-Dihydroxy-trans-cinnamate -> AMP + Diphosphate + Caffeoyl-CoA  (cytosol)

8. Enoyl CoA hydratasealdolase (CACOAHA)
   H2O + Caffeoyl-CoA -> Acetyl-CoA + 3,4-dihydroxybenzaldehyde  (cytosol)
   Genes: WP_029014913.1

9. VNDH 3 (VNDH_3)
   H2O + NAD+ + 3,4-dihydroxybenzaldehyde -> 2 H+ + NADH + 3,4-Dihydroxybenzoate  (cytosol)
   Genes: WP_029014912.1

10. Coniferyl alcohol dehydrogenase (COALCDH)
   NAD+ + Coniferol -> H+ + NADH + Coniferyl aldehyde  (cytosol)

11. Coniferyl aldehyde dehydrogenase (COALDDH), EC 1.2.1.68
   H2O + NAD+ + Coniferyl aldehyde -> 2 H+ + NADH + Ferulate  (cytosol)
   Genes: WP_029013685.1

12. Feruloyl coenzyme A synthetase  AMP forming (FERULCOAS), EC 6.2.1.34
   ATP + CoA + Ferulate -> AMP + Diphosphate + Feruloyl-CoA  (cytosol)

13. Enoyl coa hydratasealdolase (FCOAHA), EC 4.1.2.41
   H2O + Feruloyl-CoA -> Acetyl-CoA + Vanillin  (cytosol)
   Genes: WP_029014913.1

14. VanillinNAD oxidoreductase (VNDH), EC 1.2.1.67
   H2O + NAD+ + Vanillin -> 2 H+ + NADH + Vanillate  (cytosol)
   Genes: WP_029014912.1

15. Vanillateoxygen oxidoreductase  demethylating (VNTDM), EC 1.14.13.82
   H+ + NADH + O2 + Vanillate -> Formaldehyde + H2O + NAD+ + 3,4-Dihydroxybenzoate  (cytosol)
   Genes: WP_029014914.1 and WP_051330172.1

Genes: WP_029014898.1, WP_029014906.1, WP_029014913.1, WP_029013685.1, WP_029014900.1, WP_029014899.1, WP_029014901.1, WP_029014902.1, WP_029014912.1, WP_029014914.1, WP_051330172.1